N(7)-methylguanine-tRNA biosynthesis in Sulfurovum indicum

Class: tRNA modification. Proteins placed by automatic annotation (unreviewed entries).

Member: tRNA (guanine(46)-N(7))-methyltransferase (EC 2.1.1.33). Genes: trmB (IMZ28_03295, A0A7M1S584)
  guanosine(46) in tRNA + S-adenosyl-L-methionine = N(7)-methylguanosine(46) in tRNA + S-adenosyl-L-homocysteine [RHEA:42708]
